Pantothenate and CoA biosynthesis - Streptococcus intermedius JTH08
KEGG pathway sie00770
Organism: Streptococcus intermedius JTH08 (Prokaryotes > Bacteria > Bacilli > Streptococcus)
Projected from a reference pathway through KEGG orthologs, so not all of it need apply to this organism.
Class: Metabolism > Metabolism of cofactors and vitamins

[Coenzyme A biosynthesis, pantothenate => CoA (module M00120, complete in this genome)]
(1) Pantothenate => D-4'-Phosphopantothenate. ATP + Pantothenate <=> ADP + D-4'-Phosphopantothenate (R03018, EC 2.7.1.33). Catalysed by type I pantothenate kinase: coaA (SCIM_0789).
(2) D-4'-Phosphopantothenate => (R)-4'-Phosphopantothenoyl-L-cysteine. CTP + D-4'-Phosphopantothenate + L-Cysteine <=> CMP + Diphosphate + (R)-4'-Phosphopantothenoyl-L-cysteine (R04231, EC 6.3.2.5). Catalysed by phosphopantothenate---cysteine ligase (CTP): SCIM_1024.
(3) (R)-4'-Phosphopantothenoyl-L-cysteine => Pantetheine 4'-phosphate. (R)-4'-Phosphopantothenoyl-L-cysteine <=> Pantetheine 4'-phosphate + CO2 (R03269, EC 4.1.1.36). Catalysed by phosphopantothenoylcysteine decarboxylase: dfp (SCIM_1025).
(4) Pantetheine 4'-phosphate <=> Dephospho-CoA. ATP + Pantetheine 4'-phosphate <=> Diphosphate + Dephospho-CoA (R03035, EC 2.7.7.3). Catalysed by pantetheine-phosphate adenylyltransferase: kdtB (SCIM_0396).
(5) Dephospho-CoA => CoA. ATP + Dephospho-CoA <=> ADP + CoA (R00130, EC 2.7.1.24). Catalysed by dephospho-CoA kinase: coaE (SCIM_0918).

[Further reactions]
  2-Dehydropantoate <=> (R)-Pantoate. (R)-Pantoate + NADP+ <=> 2-Dehydropantoate + NADPH + H+ (R02472, EC 1.1.1.169). Catalysed by 2-dehydropantoate 2-reductase: SCIM_0895.
  L-Valine <=> 3-Methyl-2-oxobutanoic acid. L-Valine + 2-Oxoglutarate <=> 3-Methyl-2-oxobutanoic acid + L-Glutamate (R01214, EC 2.6.1.42). Catalysed by branched-chain amino acid aminotransferase: SCIM_0826.
  CoA + Apo-[acyl-carrier protein] => Acyl-carrier protein + Adenosine 3',5'-bisphosphate. CoA + Apo-[acyl-carrier protein] <=> Adenosine 3',5'-bisphosphate + Acyl-carrier protein (R01625, EC 2.7.8.7, 2.7.8.-). Catalysed by holo-[acyl-carrier protein] synthase: SCIM_1293; 4'-phosphopantetheinyl transferase: SCIM_1445.
  Pyruvate => (S)-2-Acetolactate. (S)-2-Acetolactate + CO2 <=> 2 Pyruvate (R00226, EC 2.2.1.6). Catalysed by acetolactate synthase I/II/III large subunit: alsS (SCIM_1130).
  Pantetheine => Pantetheine 4'-phosphate. ATP + Pantetheine <=> ADP + Pantetheine 4'-phosphate (R02971, EC 2.7.1.33). Catalysed by type I pantothenate kinase: coaA.
  N-((R)-Pantothenoyl)-L-cysteine => (R)-4'-Phosphopantothenoyl-L-cysteine. ATP + N-((R)-Pantothenoyl)-L-cysteine <=> ADP + (R)-4'-Phosphopantothenoyl-L-cysteine (R04391, EC 2.7.1.33). Catalysed by type I pantothenate kinase: coaA.

[Modules complete in this genome]
  Coenzyme A biosynthesis, pantothenate => CoA (M00120)
